Lipoprotein biosynthesis (diacylglyceryl transfer) in Pseudomonas taeanensis MS-3

Class: Protein modification. Proteins placed by automatic annotation (unreviewed entries).

Member: phosphatidylglycerol--prolipoprotein diacylglyceryl transferase (EC 2.5.1.145). Genes: lgt (TMS3_0101730, A0A0A1YL95)
  L-cysteinyl-[prolipoprotein] + a 1,2-diacyl-sn-glycero-3-phospho-(1'-sn-glycerol) = an S-1,2-diacyl-sn-glyceryl-L-cysteinyl-[prolipoprotein] + sn-glycerol 1-phosphate + H(+) [RHEA:56712]
